Redox homeostasis > glutathione-based redox regulation > glutathione S-transferase activities > class lambda glutathione S-transferase
Gossypium hirsutum, MapMan bin assignment (PLAZA 5.0)

Identifier: 10.3.3.5
Parent bin: Redox homeostasis > glutathione-based redox regulation > glutathione S-transferase activities

Genes assigned to this bin (7):
Gohir.D13G021400, Gohir.A01G218400, Gohir.A09G160500, Gohir.A01G218300, Gohir.D01G207200, Gohir.A13G020900, Gohir.D09G156100
